A KEGG organism pathway
Organism: Nitrospirillum viridazoti (Prokaryotes > Bacteria > Alphaproteobacteria > Nitrospirillum)
Projected from a reference pathway through KEGG orthologs, so not all of it need apply to this organism.

Genes
Y958_02705: dicarboxylate--CoA ligase PimA [K01897; EC 6.2.1.3]
Y958_06725: dicarboxylate--CoA ligase PimA [K01897; EC 6.2.1.3]
Y958_01825: NADH pyrophosphatase [K03426; EC 3.6.1.22]
Y958_22925: MCD, Malonyl-CoA decarboxylase MCD [K01578; EC 4.1.1.9]
icd (Y958_06140): isocitrate dehydrogenase [K00031; EC 1.1.1.42]
Y958_06150: isocitrate dehydrogenase (NADP(+)) [K00031; EC 1.1.1.42]
Y958_25440: hydroxymethylglutaryl-CoA lyase [K01640; EC 4.1.3.4]
Y958_30710: hydroxymethylglutaryl-CoA lyase [K01640; EC 4.1.3.4]
Y958_08625: catalase [K03781; EC 1.11.1.6]
Y958_10970: catalase [K03781; EC 1.11.1.6]
Y958_21190: catalase [K03781; EC 1.11.1.6]
Y958_28895: catalase [K03781; EC 1.11.1.6]
katE (Y958_29490): catalase HPII [K03781; EC 1.11.1.6]
Y958_27510: superoxide dismutase [K04565; EC 1.15.1.1]
Y958_17500: superoxide dismutase [K04564; EC 1.15.1.1]

This pathway is Peroxisome - Nitrospirillum viridazoti.
KEGG pathway nao04146
Class: Cellular Processes > Transport and catabolism

Peroxisomes are essential organelles that play a key role in redox signalling and lipid homeostasis. They contribute to many crucial metabolic processes such as fatty acid oxidation, biosynthesis of ether lipids and free radical detoxification. The biogenesis of peroxisomes starts with the early peroxins PEX3, PEX16 and PEX19 and proceeds via several steps. The import of membrane proteins into peroxisomes needs PEX19 for recognition, targeting and insertion via docking at PEX3. Matrix proteins in the cytosol are recognized by peroxisomal targeting signals (PTS) and transported to the docking complex at the peroxisomal membrane. Peroxisomes' deficiencies lead to severe and often fatal inherited peroxisomal disorders (PD). PDs are usually classified in two groups. The first group is disorders of peroxisome biogenesis which include Zellweger syndrome, and the second group is single peroxisomal enzyme deficiencies.
